Predicted complex APOL2-BAG6-DNAJB2-TBX3
Organism: Homo sapiens
Complex Portal accession: CPX-12097

Components:
- TBX3 (T-box transcription factor TBX3, UniProt O15119)
- DNAJB2 (DnaJ homolog subfamily B member 2, UniProt P25686)
- BAG6 (Large proline-rich protein BAG6, UniProt P46379)
- APOL2 (Apolipoprotein L2, UniProt Q9BQE5)

hu.MAP: huMAP3_07453.1
Evidence: machine learning method evidence used in automatic assertion (ECO:0008004)